A KEGG organism pathway
Organism: Aquimarina rhodophyticola (Prokaryotes > Bacteria > Bacteroidota > Aquimarina)
Genes are placed on KEGG's reference pathway by orthology. The organism may not use every step.
Only part of this genome's gene assignments is listed here.

Reactions
- Phosphatidylglycerol => Cardiolipin. 2 Phosphatidylglycerol <=> Cardiolipin + Glycerol (R07390, EC 2.7.8.-). Catalysed by cardiolipin synthase A/B: cls (ACE939_04760), cls (ACE939_07725).

The pathway described above: Glycerophospholipid metabolism - Aquimarina rhodophyticola
KEGG pathway arho00564
Class: Metabolism > Lipid metabolism
